KDO(2)-lipid A biosynthesis in Turicimonas muris

Class: Glycolipid biosynthesis. Proteins placed by automatic annotation (unreviewed entries).

Other members. Genes: acpP (ADH67_03120, A0A227KS15)
